Protoporphyrin-IX biosynthesis in Ureibacillus thermosphaericus

Class: Porphyrin-containing compound metabolism. Proteins placed by automatic annotation (unreviewed entries).

Sub-pathway: 5-aminolevulinate from L-glutamyl-tRNA(Glu)
Step 1 of 2: glutamyl-tRNA reductase (EC 1.2.1.70). Genes: hemA (HNR36_001540, A0A840PT54)
  (S)-4-amino-5-oxopentanoate + tRNA(Glu) + NADP(+) = L-glutamyl-tRNA(Glu) + NADPH + H(+) [RHEA:12344]
Step 2 of 2: glutamate-1-semialdehyde 2,1-aminomutase (EC 5.4.3.8). Genes: hemL (HNR36_002980, A0A840PXF0), hemL (HNR36_001535, A0A840PY46)
  (S)-4-amino-5-oxopentanoate = 5-aminolevulinate [RHEA:14265]

Sub-pathway: coproporphyrinogen-III from 5-aminolevulinate
Step 1 of 4: porphobilinogen synthase (EC 4.2.1.24). Genes: HNR36_001536 (A0A840PRN6)
  2 5-aminolevulinate = porphobilinogen + 2 H2O + H(+) [RHEA:24064]
Step 3 of 4: uroporphyrinogen-III synthase (EC 4.2.1.75). Genes: HNR36_001537 (A0A840PTE1)
  hydroxymethylbilane = uroporphyrinogen III + H2O [RHEA:18965]
Step 4 of 4: uroporphyrinogen decarboxylase (EC 4.1.1.37). Genes: hemE (HNR36_001869, A0A840PSN2)
  uroporphyrinogen III + 4 H(+) = coproporphyrinogen III + 4 CO2 [RHEA:19865]
